# Erp44
Organism: Rattus norvegicus (translated from human by orthology)
Identifier: A6KJF6

Regulation collected from pathway and interaction resources:
- Ero1a (ERO1-like protein alpha) activates Erp44 [BioGRID, HINT, HPRD, SIGNOR; PMID 36427672, 11847130, 33961781]
- Ero1b activates Erp44 [HPRD, SIGNOR; PMID 11847130]
- Signalling regulators without a cited paper, each activates Erp44: LOC100363428 [Wang]
- A0A0G2JSI8 regulates transcription of Erp44 [HTRIdb; PMID 20610535]
- Foxp3 regulates transcription of Erp44 [HTRIdb; PMID 20554955]